Tetrahydrofolate biosynthesis in Jeotgalibaca porci

Class: Cofactor biosynthesis. Proteins placed by automatic annotation (unreviewed entries).

Sub-pathway: 5,6,7,8-tetrahydrofolate from 7,8-dihydrofolate
Step 1 of 1: dihydrofolate reductase (EC 1.5.1.3). Genes: G7058_00790 (A0A6G7WEN1), G7058_01115 (A0A6G7WET4)
  (6S)-5,6,7,8-tetrahydrofolate + NADP(+) = 7,8-dihydrofolate + NADPH + H(+) [RHEA:15009]
